L-phenylalanine biosynthesis in Corynebacterium aurimucosum ATCC 700975

Class: Amino-acid biosynthesis. Proteins placed by automatic annotation (unreviewed entries).

Sub-pathway: phenylpyruvate from prephenate
Step 1 of 1: prephenate dehydratase (EC 4.2.1.51). Genes: pheA (cauri_2397, C3PK87)
  prephenate + H(+) = 3-phenylpyruvate + CO2 + H2O [RHEA:21648]
